Pathway: Nicotinate and nicotinamide metabolism - Amycolatopsis mongoliensis
KEGG pathway amog00760
Organism: Amycolatopsis mongoliensis (Prokaryotes > Bacteria > Actinomycetota > Amycolatopsis)
Derived from the reference map by orthology, which does not show that the pathway is active here.
Class: Metabolism > Metabolism of cofactors and vitamins

## NAD biosynthesis, aspartate => quinolinate => NAD (module M00115, complete in this genome)
(1) L-Aspartate => Iminoaspartate. L-Aspartate + Oxygen <=> Iminoaspartate + Hydrogen peroxide (R00481, EC 1.4.3.16). Catalysed by L-aspartate oxidase: QRX60_24880.
(2) Iminoaspartate => Quinolinate. Quinolinate + 2 H2O + Orthophosphate <=> Iminoaspartate + Glycerone phosphate (R04292, EC 2.5.1.72). Catalysed by quinolinate synthase: nadA (QRX60_24875).
(3) Quinolinate => Nicotinate D-ribonucleotide. Nicotinate D-ribonucleotide + Diphosphate + CO2 <=> Quinolinate + 5-Phospho-alpha-D-ribose 1-diphosphate (R03348, EC 2.4.2.19). Catalysed by nicotinate-nucleotide pyrophosphorylase (carboxylating): nadC (QRX60_24885).
(4) Nicotinate D-ribonucleotide <=> Deamino-NAD+. ATP + Nicotinate D-ribonucleotide <=> Diphosphate + Deamino-NAD+ (R03005, EC 2.7.7.18). Catalysed by nicotinate-nucleotide adenylyltransferase: nadD (QRX60_50155).
(5) Deamino-NAD+ => NAD+. ATP + Deamino-NAD+ + L-Glutamine + H2O <=> AMP + Diphosphate + NAD+ + L-Glutamate (R00257, EC 6.3.5.1). Catalysed by NAD+ synthase (glutamine-hydrolysing): QRX60_05210.

## Further reactions
6-Hydroxypseudooxynicotine => 2,6-Dihydroxypseudooxynicotine. 6-Hydroxypseudooxynicotine + Acceptor + H2O <=> 2,6-Dihydroxypseudooxynicotine + Reduced acceptor (R07514, EC 1.5.99.14). Catalysed by 6-hydroxypseudooxynicotine dehydrogenase subunit alpha: QRX60_45470.
Maleamate => Maleic acid. Maleic acid + Ammonia <=> Maleamate + H2O (R03540, EC 3.5.1.107). Catalysed by maleamate amidohydrolase: QRX60_45620.
Maleic acid <=> Fumarate (R01087, EC 5.2.1.1). Catalysed by maleate isomerase: QRX60_20185, QRX60_29265.
Succinate semialdehyde => Succinate. Succinate semialdehyde + NAD+ + H2O <=> Succinate + NADH + H+ (R00713, EC 1.2.1.16). Catalysed by succinate-semialdehyde dehydrogenase / glutarate-semialdehyde dehydrogenase: QRX60_20160, QRX60_26100, QRX60_42385, QRX60_46335.
Succinate semialdehyde => Succinate. Succinate semialdehyde + NADP+ + H2O <=> Succinate + NADPH + H+ (R00714, EC 1.2.1.16, 1.2.1.79). Catalysed by succinate-semialdehyde dehydrogenase / glutarate-semialdehyde dehydrogenase: QRX60_20160, QRX60_26100, QRX60_42385, QRX60_46335.
(2R,3S)-2,3-Dimethylmalate <=> Propanoate + Pyruvate (R01355, EC 4.1.3.32). Catalysed by 2,3-dimethylmalate lyase: QRX60_33820.
Nicotinate D-ribonucleotide <=> Nicotinate. Nicotinate D-ribonucleotide + Diphosphate + ADP + Orthophosphate <=> Nicotinate + 5-Phospho-alpha-D-ribose 1-diphosphate + ATP + H2O + H+ (R01724, EC 6.3.4.21). Catalysed by nicotinate phosphoribosyltransferase: QRX60_20880, QRX60_41700.
Nicotinate D-ribonucleotide => Nicotinate D-ribonucleoside. Nicotinate D-ribonucleotide + H2O <=> Nicotinate D-ribonucleoside + Orthophosphate (R03346, EC 3.1.3.5). Catalysed by 5'-nucleotidase: QRX60_12445; 5'-nucleotidase: QRX60_16155.
Nicotinate D-ribonucleoside <=> Nicotinate. Nicotinate D-ribonucleoside + Orthophosphate <=> Nicotinate + alpha-D-Ribose 1-phosphate + H+ (R02295, EC 2.4.2.1). Catalysed by purine-nucleoside phosphorylase: QRX60_06745.
Deamino-NAD+ => Nicotinate D-ribonucleotide. Deamino-NAD+ + H2O <=> AMP + Nicotinate D-ribonucleotide (R03004, EC 3.6.1.22). Catalysed by NAD+ diphosphatase: nudC (QRX60_05550).
Nicotinamide => Nicotinate. Nicotinamide + H2O <=> Nicotinate + Ammonia (R01268, EC 3.5.1.19). Catalysed by nicotinamidase/pyrazinamidase: QRX60_20875.
NAD+ => Nicotinamide D-ribonucleotide. NAD+ + H2O <=> AMP + Nicotinamide D-ribonucleotide (R00103, EC 3.6.1.22). Catalysed by NAD+ diphosphatase: nudC.
Nicotinamide D-ribonucleotide <=> NAD+. ATP + Nicotinamide D-ribonucleotide <=> Diphosphate + NAD+ (R00137, EC 2.7.7.18). Catalysed by nicotinate-nucleotide adenylyltransferase: nadD.
NAD+ => NADP+. ATP + NAD+ <=> ADP + NADP+ (R00104, EC 2.7.1.23). Catalysed by NAD+ kinase: QRX60_36655, QRX60_46965.
NAD+ <=> NADP+. NADPH + NAD+ <=> NADP+ + NADH (R00112, EC 1.6.1.1). Catalysed by NAD(P) transhydrogenase: sthA (QRX60_27265).
NAD+ => Nicotinamide. NAD+ + Histone N6-acetyl-L-lysine + H2O <=> Nicotinamide + Histone-L-lysine + O-Acetyl-ADP-ribose + H+ (R10633, EC 2.3.1.286). Catalysed by NAD-dependent protein deacetylase/lipoamidase: QRX60_46460.
NAD+ => Nicotinamide. NAD+ + Protein N6-acetyl-L-lysine + H2O <=> Nicotinamide + Protein lysine + O-Acetyl-ADP-ribose + H+ (R10634, EC 2.3.1.286). Catalysed by NAD-dependent protein deacetylase/lipoamidase: QRX60_46460.
NAD+ <=> NADP+. NADPH + NAD+ + H+ <=> NADP+ + NADH + H+ (R13176, EC 7.1.1.1). Catalysed by proton-translocating NAD(P)+ transhydrogenase subunit alpha: QRX60_00230, QRX60_00235; proton-translocating NAD(P)+ transhydrogenase subunit beta: QRX60_00225.
Nicotinamide D-ribonucleotide => Nicotinate D-ribonucleotide. Nicotinamide D-ribonucleotide + H2O <=> Nicotinate D-ribonucleotide + Ammonia (R02322, EC 3.5.1.42). Catalysed by nicotinamide-nucleotide amidase: QRX60_48375.
Nicotinamide D-ribonucleotide => Nicotinamide-beta-riboside. Nicotinamide D-ribonucleotide + H2O <=> Nicotinamide-beta-riboside + Orthophosphate (R02323, EC 3.1.3.5). Catalysed by 5'-nucleotidase: QRX60_12445; 5'-nucleotidase: QRX60_16155.
Nicotinamide-beta-riboside <=> Nicotinamide. Nicotinamide-beta-riboside + Orthophosphate <=> Nicotinamide + alpha-D-Ribose 1-phosphate (R02294, EC 2.4.2.1). Catalysed by purine-nucleoside phosphorylase: QRX60_06745.

## Modules complete in this genome
NAD biosynthesis, aspartate => quinolinate => NAD (M00115)
